One subsystem of EMBL GEMs Alicyclobacillus kakegawensis NBRC 103104, a genome-scale metabolic model of Alicyclobacillus kakegawensis NBRC 103104: 4 reactions.
The model file names no subsystems; reactions are grouped by the subsystem or pathway that their identifiers have in BiGG, VMH, KEGG or MetaCyc, so a group may be only a fragment of its pathway.

- Dodecanoate (n-C12:0) + 3 H+ + Malonyl-CoA + 2 NADPH → CO2 + CoA + H2O + 2 NADP+ + Tetradecanoate (n-C14:0) in the cytosol. Fatty acid synthase  n C140 (EC 2.3.1.85), no gene assigned.
- ATP + 7 CoA + 6 FAD + 6 H2O + 6 NAD+ + Tetradecanoate (n-C14:0) → 7 Acetyl-CoA + AMP + 6 FADH2 + 6 H+ + 6 NADH + Diphosphate in the cytosol. Fatty acid oxidation (tetradecanoate), no gene assigned.
- H2O + Phosphatidylethanolamine (dioctadecanoyl, n-C18:0) → 2-Acyl-sn-glycero-3-phosphoethanolamine (n-C18:0) + H+ + Octadecanoate (n-C18:0) in the cytosol. PLIPA1E180 (EC 3.1.1.32), no gene assigned.
- ATP + 9 CoA + 8 FAD + 8 H2O + 8 NAD+ + Octadecanoate (n-C18:0) → 9 Acetyl-CoA + AMP + 8 FADH2 + 8 H+ + 8 NADH + Diphosphate in the cytosol. Fatty acid oxidation (octadecanoate), no gene assigned.

Subsystem: Fatty Acid Metabolism